Vesicle trafficking > multi-pathway trafficking regulation > vesicle tethering > HOPS/CORVET tethering complexes > component VPS11
Arabidopsis thaliana, MapMan bin assignment (MapMan store resource 532)

Identifier: 22.5.2.9.1
Parent bin: Vesicle trafficking > multi-pathway trafficking regulation > vesicle tethering > HOPS/CORVET tethering complexes

Genes assigned to this bin (1):
- VPS11 (vacuolar protein sorting 11)
